A KEGG organism pathway
Organism: Bifidobacterium actinocoloniiforme (Prokaryotes > Bacteria > Actinomycetota > Bifidobacterium)
Projected from a reference pathway through KEGG orthologs, so not all of it need apply to this organism.

## Reactions
Succinate + Quinone => Fumarate + Hydroquinone. Quinone + Succinate <=> Hydroquinone + Fumarate (R02164, EC 1.3.5.1). Catalysed by succinate dehydrogenase flavoprotein subunit: AB656_01305; succinate dehydrogenase iron-sulfur subunit: AB656_01300.

## Other genes on the map
AB656_04665: pyridine nucleotide-disulfide oxidoreductase [K03885; EC 1.6.5.9]
AB656_04660: cytochrome
ubiquinol: oxidase subunit I [K00425; EC 7.1.1.7]
AB656_04655: cytochrome

The pathway described above: Oxidative phosphorylation - Bifidobacterium actinocoloniiforme
KEGG pathway bact00190
Class: Metabolism > Energy metabolism

## Modules complete in this genome
F-type ATPase, prokaryotes and chloroplasts (M00157)
